EMBL GEMs Nocardioides alkalitolerans DSM 16699: TCA cycle
Organism: Nocardioides alkalitolerans DSM 16699
3 reactions and 6 genes.
The model file names no subsystems; reactions are grouped by the subsystem or pathway that their identifiers have in BiGG, VMH, KEGG or MetaCyc, so a group may be only a fragment of its pathway.

- ATP + Bicarbonate + Pyruvate => ADP + H+ + Oxaloacetate + Phosphate in the cytosol. Pyruvate carboxylase (EC 6.4.1.1), encoded by WP_028471684.1 or WP_028474563.1 or WP_084540899.1.
- Nicotinamide adenine dinucleotide + Dihydrolipoamide => H+ + Nicotinamide adenine dinucleotide - reduced + Lipoamide in the cytosol. Pyruvate dehydrogenase (dihydrolipoamide dehydrogenase) reversible (EC 1.8.1.4), encoded by WP_043641855.1 or (WP_028471689.1 and WP_028474890.1).
- 2-Oxoglutarate + H+ + Lipoamide <=> CO2 + S Succinyldihydrolipoamide in the cytosol. Oxoglutarate dehydrogenase (lipoamide) (EC 1.2.4.2), no gene assigned.